Dimethylallyl diphosphate biosynthesis in Salimicrobium flavidum

Class: Isoprenoid biosynthesis. Proteins placed by automatic annotation (unreviewed entries).

Sub-pathway: dimethylallyl diphosphate from (2E)-4-hydroxy-3-methylbutenyl diphosphate
Step 1 of 1: 4-hydroxy-3-methylbut-2-enyl diphosphate reductase (EC 1.17.7.4). Genes: ispH (SAMN05421687_10198, A0A1N7IIH0)
  dimethylallyl diphosphate + 2 oxidized [2Fe-2S]-[ferredoxin] + H2O = (2E)-4-hydroxy-3-methylbut-2-enyl diphosphate + 2 reduced [2Fe-2S]-[ferredoxin] + 2 H(+) [RHEA:24825]
  isopentenyl diphosphate + 2 oxidized [2Fe-2S]-[ferredoxin] + H2O = (2E)-4-hydroxy-3-methylbut-2-enyl diphosphate + 2 reduced [2Fe-2S]-[ferredoxin] + 2 H(+) [RHEA:24488]
